Teichoic acid biosynthesis in Clostridium neonatale

Class: Cell wall biogenesis. Proteins placed by automatic annotation (unreviewed entries).

Member: N-acetylglucosaminyldiphosphoundecaprenol N-acetyl-beta-D-mannosaminyltransferase (EC 2.4.1.187). Genes: CQ394_09835 (A0A2A7MKA9)
  UDP-N-acetyl-alpha-D-mannosamine + N-acetyl-alpha-D-glucosaminyl-di-trans,octa-cis-undecaprenyl diphosphate = N-acetyl-beta-D-mannosaminyl-(1->4)-N-acetyl-alpha-D-glucosaminyl di-trans,octa-cis-undecaprenyl diphosphate + UDP + H(+) [RHEA:16053]
